A KEGG organism pathway
Organism: Pleomorphomonas sp. SM30 (Prokaryotes > Bacteria > Alphaproteobacteria > Pleomorphomonas)
Genes are placed on KEGG's reference pathway by orthology. The organism may not use every step.

[Reaction sequence 1 (genes listed for only part of it)]
1) D-Glyceraldehyde 3-phosphate + Pyruvate <=> 1-Deoxy-D-xylulose 5-phosphate. Pyruvate + D-Glyceraldehyde 3-phosphate <=> 1-Deoxy-D-xylulose 5-phosphate + CO2 (R05636, EC 2.2.1.7). Catalysed by 1-deoxy-D-xylulose-5-phosphate synthase: dxs (OHA_1_01755).
2) 1-Deoxy-D-xylulose 5-phosphate => 2-C-Methyl-D-erythritol 4-phosphate. 2-C-Methyl-D-erythritol 4-phosphate + NADP+ <=> 1-Deoxy-D-xylulose 5-phosphate + NADPH + H+ (R05688, EC 1.1.1.267). Catalysed by 1-deoxy-D-xylulose-5-phosphate reductoisomerase: dxr (OHA_1_00126).
3) 2-C-Methyl-D-erythritol 4-phosphate => 4-(Cytidine 5'-diphospho)-2-C-methyl-D-erythritol. 2-C-Methyl-D-erythritol 4-phosphate + CTP <=> 4-(Cytidine 5'-diphospho)-2-C-methyl-D-erythritol + Diphosphate (R05633, EC 2.7.7.60). Catalysed by 2-C-methyl-D-erythritol 4-phosphate cytidylyltransferase / 2-C-methyl-D-erythritol 2,4-cyclodiphosphate synthase: ispF (OHA_1_00768).
4) 4-(Cytidine 5'-diphospho)-2-C-methyl-D-erythritol => 2-Phospho-4-(cytidine 5'-diphospho)-2-C-methyl-D-erythritol. 4-(Cytidine 5'-diphospho)-2-C-methyl-D-erythritol + ATP <=> 2-Phospho-4-(cytidine 5'-diphospho)-2-C-methyl-D-erythritol + ADP (R05634, EC 2.7.1.148). Catalysed by 4-diphosphocytidyl-2-C-methyl-D-erythritol kinase: ispE (OHA_1_00504).
5) 2-Phospho-4-(cytidine 5'-diphospho)-2-C-methyl-D-erythritol => 2-C-Methyl-D-erythritol 2,4-cyclodiphosphate. 2-Phospho-4-(cytidine 5'-diphospho)-2-C-methyl-D-erythritol <=> 2-C-Methyl-D-erythritol 2,4-cyclodiphosphate + CMP (R05637, EC 4.6.1.12). Catalysed by 2-C-methyl-D-erythritol 4-phosphate cytidylyltransferase / 2-C-methyl-D-erythritol 2,4-cyclodiphosphate synthase: ispF.
6) 2-C-Methyl-D-erythritol 2,4-cyclodiphosphate => 1-Hydroxy-2-methyl-2-butenyl 4-diphosphate. 2-C-Methyl-D-erythritol 2,4-cyclodiphosphate + 2 Reduced ferredoxin <=> 1-Hydroxy-2-methyl-2-butenyl 4-diphosphate + H2O + 2 Oxidized ferredoxin (R08689, EC 1.17.7.1). Catalysed by (E)-4-hydroxy-3-methylbut-2-enyl-diphosphate synthase: ispG (OHA_1_02749). Alternatively: 1-Hydroxy-2-methyl-2-butenyl 4-diphosphate + H2O + Oxidized flavodoxin <=> 2-C-Methyl-D-erythritol 2,4-cyclodiphosphate + Reduced flavodoxin (R10859, EC 1.17.7.3). Catalysed by (E)-4-hydroxy-3-methylbut-2-enyl-diphosphate synthase: ispG.
7) 1-Hydroxy-2-methyl-2-butenyl 4-diphosphate => Isopentenyl diphosphate. 1-Hydroxy-2-methyl-2-butenyl 4-diphosphate + 2 Reduced ferredoxin + 2 H+ <=> Isopentenyl diphosphate + 2 Oxidized ferredoxin + H2O (R05884, EC 1.17.7.4). Catalysed by 4-hydroxy-3-methylbut-2-en-1-yl diphosphate reductase: ispH (OHA_1_01821).
8) Isopentenyl diphosphate <=> Dimethylallyl diphosphate. Reaction R01123. No gene is listed for this step.

[Reaction sequence 2 (genes listed for only part of it)]
1) Dimethylallyl diphosphate + Isopentenyl diphosphate => Geranyl diphosphate. Dimethylallyl diphosphate + Isopentenyl diphosphate <=> Diphosphate + Geranyl diphosphate (R01658, EC 2.5.1.1). Catalysed by farnesyl diphosphate synthase: OHA_1_02747.
2) Geranyl diphosphate + Isopentenyl diphosphate => trans,trans-Farnesyl diphosphate. Geranyl diphosphate + Isopentenyl diphosphate <=> Diphosphate + trans,trans-Farnesyl diphosphate (R02003, EC 2.5.1.10). Catalysed by farnesyl diphosphate synthase: OHA_1_02747.
3) trans,trans-Farnesyl diphosphate + Isopentenyl diphosphate => Geranylgeranyl diphosphate. Reaction R02061. No gene is listed for this step.

[Further reactions]
  Acetyl-CoA <=> Acetoacetyl-CoA. 2 Acetyl-CoA <=> CoA + Acetoacetyl-CoA (R00238, EC 2.3.1.9). Catalysed by acetyl-CoA C-acetyltransferase: fadA (OHA_1_02279), phaA (OHA_1_02766).
  1-Hydroxy-2-methyl-2-butenyl 4-diphosphate => Dimethylallyl diphosphate. Dimethylallyl diphosphate + 2 Oxidized ferredoxin + H2O <=> 1-Hydroxy-2-methyl-2-butenyl 4-diphosphate + 2 Reduced ferredoxin + 2 H+ (R08210, EC 1.17.7.4). Catalysed by 4-hydroxy-3-methylbut-2-en-1-yl diphosphate reductase: ispH.
  trans,trans-Farnesyl diphosphate => di-trans,poly-cis-Undecaprenyl diphosphate. trans,trans-Farnesyl diphosphate + 8 Isopentenyl diphosphate <=> di-trans,poly-cis-Undecaprenyl diphosphate + 8 Diphosphate (R06447, EC 2.5.1.31). Catalysed by undecaprenyl diphosphate synthase: uppS (OHA_1_00124).
  trans,trans-Farnesyl diphosphate => all-trans-Octaprenyl diphosphate. trans,trans-Farnesyl diphosphate + 5 Isopentenyl diphosphate <=> all-trans-Octaprenyl diphosphate + 5 Diphosphate (R09248, EC 2.5.1.90). Catalysed by octaprenyl-diphosphate synthase: ispB (OHA_1_00497).

Name of this pathway: Terpenoid backbone biosynthesis - Pleomorphomonas sp. SM30
KEGG pathway pleo00900
Class: Metabolism > Metabolism of terpenoids and polyketides
